Organism: Aquimarina algicola. Proteins placed by automatic annotation (unreviewed entries).

Member: gamma-glutamyltransferase (EC 2.3.2.2); glutathione gamma-glutamate hydrolase (EC 3.4.19.13). Genes: ggt (FHK87_23270, A0A504IV29), ggt (FHK87_23745, A0A504IVP7)
  an N-terminal (5-L-glutamyl)-[peptide] + an alpha-amino acid = 5-L-glutamyl amino acid + an N-terminal L-alpha-aminoacyl-[peptide] [RHEA:23904]
  glutathione + H2O = L-cysteinylglycine + L-glutamate [RHEA:28807]
  an S-substituted glutathione + H2O = an S-substituted L-cysteinylglycine + L-glutamate [RHEA:59468]

Pathway: glutathione metabolism (sulfur metabolism) in Aquimarina algicola.
